Fatty acid beta-oxidation in Paramagnetospirillum magnetotacticum MS-1

Class: Lipid metabolism. Proteins placed by automatic annotation (unreviewed entries).

Member: 3-hydroxyacyl-CoA dehydrogenase (EC 1.1.1.35). Genes: CCC_03734 (A0A0C2V029)
  a (3S)-3-hydroxyacyl-CoA + NAD(+) = a 3-oxoacyl-CoA + NADH + H(+) [RHEA:22432]
